Organism: Rattus norvegicus (translated from human by orthology)

Regulation collected from pathway and interaction resources:
1. A6I060 acts on [this gene product] [Baccin2019, BioGRID, CellChatDB, CellPhoneDB, CellTalkDB, DIP, HINT, HPRD, ICELLNET, IntAct, KEGG, LRdb, Lit-BM-17, Wang, connectomeDB2020; PMID 24496453, 7543097, 23602662, 26146185, 29526637, 24945728, 33961781, 9436462]
2. [this gene product] acts on [this gene product] [Cellinker, DIP, HPRD, IntAct; PMID 32589946, 26146185, 11306570]
3. L1cam acts on [this gene product] [ICELLNET, connectomeDB2020; PMID 22983139]
4. S100a9 acts on [this gene product] [CellTalkDB; PMID 27151304]
5. Signalling regulators without a cited paper, each activates [this gene product]: Ndrg2 [Wang]
6. Foxp3 regulates transcription of [this gene product] [HTRIdb; PMID 20554955]
7. Transcription factors without a cited paper, each regulates transcription of [this gene product]: Rela [IntAct, ReMap, DoRothEA confidence B]
8. Binding partners, no direction known: Egfr [HPRD, InnateDB, SPIKE; PMID 16799092, 17145710]; Lgals1 [HINT, IntAct, Lit-BM-17; PMID 24945728, 33961781]; Lgals3 [HINT, IntAct, Lit-BM-17; PMID 24945728, 33961781, 26186194]

Target: Alcam
Identifier: A0A8I5ZQS5